Organism: Allium sativum
Source: MapMan bin assignment (PLAZA 5.0)

Genes assigned to this bin (1):
- Asa2G01607

MapMan bin: Protein modification > ADP-ribosylation > poly(ADP-ribose) glycohydrolase (PARG)
Identifier: 18.5.2
Parent bin: Protein modification > ADP-ribosylation
